FMN biosynthesis in Bordetella pertussis Tohama I

Class: Cofactor biosynthesis. Proteins placed by automatic annotation (unreviewed entries).

Sub-pathway: FMN from riboflavin (ATP route)
Step 1 of 1: riboflavin kinase (EC 2.7.1.26); FAD synthase (EC 2.7.7.2). Genes: ribF (BP1754, Q7VXK2)
  riboflavin + ATP = FMN + ADP + H(+) [RHEA:14357]
  FMN + ATP + H(+) = FAD + diphosphate [RHEA:17237]
